Hyaluronan biosynthesis in Neotoma lepida

Class: Glycan biosynthesis. Proteins placed by automatic annotation (unreviewed entries).

Member: hyaluronan synthase (EC 2.4.1.212). Genes: A6R68_20374 (A0A1A6HT80)
  [hyaluronan](n) + UDP-N-acetyl-alpha-D-glucosamine = N-acetyl-beta-D-glucosaminyl-(1->4)-[hyaluronan](n) + UDP + H(+) [RHEA:20465]
  N-acetyl-beta-D-glucosaminyl-(1->4)-[hyaluronan](n) + UDP-alpha-D-glucuronate = [hyaluronan](n+1) + UDP + H(+) [RHEA:12528]
